Organism: Cucumis sativus
Source: MapMan bin assignment (MapMan store resource 536)

Genes assigned to this bin (1):
- csav3_1g006040

MapMan bin: Protein translocation > mitochondrion > outer mitochondrion membrane TOM translocation system > regulatory component Tom5
Identifier: 23.2.1.5
Parent bin: Protein translocation > mitochondrion > outer mitochondrion membrane TOM translocation system
